S-adenosylmethioninamine biosynthesis in Colwellia ponticola

Class: Amine and polyamine biosynthesis. Proteins placed by automatic annotation (unreviewed entries).

Sub-pathway: S-adenosylmethioninamine from S-adenosyl-L-methionine
Step 1 of 1: adenosylmethionine decarboxylase (EC 4.1.1.50). Genes: speD (FCS21_10075, A0A8H2JP70)
  S-adenosyl-L-methionine + H(+) = S-adenosyl 3-(methylsulfanyl)propylamine + CO2 [RHEA:15981]
